Lipoprotein biosynthesis (signal peptide cleavage) in Streptomyces alboflavus

Class: Protein modification. Proteins placed by automatic annotation (unreviewed entries).

Other members. Genes: lspA (SMD44_02275, A0A1Z1W8T9)
